UDP-alpha-D-glucuronate biosynthesis in Corallococcus carmarthensis

Class: Nucleotide-sugar biosynthesis. Proteins placed by automatic annotation (unreviewed entries).

Sub-pathway: UDP-alpha-D-glucuronate from UDP-alpha-D-glucose
Step 1 of 1: UDP-glucose 6-dehydrogenase (EC 1.1.1.22). Genes: D7X32_21865 (A0A3A8K9W9)
  UDP-alpha-D-glucose + 2 NAD(+) + H2O = UDP-alpha-D-glucuronate + 2 NADH + 3 H(+) [RHEA:23596]
